Nitrogen metabolism in Microlunatus soli DSM 21800
Subsystem of EMBL GEMs Microlunatus soli DSM 21800, a genome-scale metabolic model of Microlunatus soli DSM 21800. It holds 6 reactions and 7 genes.
The model file names no subsystems; reactions are grouped by the subsystem or pathway that their identifiers have in BiGG, VMH, KEGG or MetaCyc, so a group may be only a fragment of its pathway.

reaction | equation | compartment | EC | gene rule | PMID
ALLTN: Allantoinase | Allantoin + H2O → Allantoate + H+ | cytosol | 3.5.2.5 | WP_091527575.1 | -
GLYCL_2: GLYCL 2 | CO2 + 5,10-Methylenetetrahydrofolate + NADH + Ammonium → Glycine + NAD+ + 5,6,7,8-Tetrahydrofolate | cytosol | 2.1.2.10 | WP_091525028.1 | -
H2CO3D: Carboxylic acid dissociation | CO2 + H2O ⇌ Carbonic acid | cytosol | - | WP_091519195.1 or WP_091532729.1 | -
NODOy: Nitric oxide dioxygenase | NADPH + 2 Nitric oxide + 2 O2 → H+ + NADP+ + 2 Nitrate | cytosol | 1.14.12.17 | WP_091528008.1 | -
NAR_syn: Ferredoxin-nitrate reductase | 2 H+ + Nitrate + 2 Reduced ferredoxin → H2O + Nitrite + 2 Oxidized ferredoxin | cytosol | 1.7.7.2 | WP_091519037.1 | -
UGLYCH: Ureidoglycolate hydrolase | 2 H+ + H2O + (-)-Ureidoglycolate → CO2 + Glyoxylate + 2 Ammonium | cytosol | 3.5.3.19 | WP_091520953.1 | -

Genes: WP_091527575.1, WP_091525028.1, WP_091519195.1, WP_091532729.1, WP_091519037.1, WP_091528008.1, WP_091520953.1